# beta-Lactam resistance - Corynebacterium epidermidicanis
KEGG pathway cei01501
Organism: Corynebacterium epidermidicanis (Prokaryotes > Bacteria > Actinomycetota > Corynebacterium)
Derived from the reference map by orthology, which does not show that the pathway is active here.
Class: Human Diseases > Drug resistance: antimicrobial

## Interactions and regulation (reference wiring, genes placed by orthology)
- beta-Lactam antibiotics inhibits ftsI.
- beta-Lactam antibiotics indirectly activates dppD group (dppD, CEPID_04630 [oppA], CEPID_04635 [oppB], CEPID_04640 [oppC]).
- dppD group indirectly activates nagA2.

## Genes
- nagA2 (CEPID_11465): beta-glucosidase-like glycosyl hydrolase [K01207; EC 3.2.1.52]
- CEPID_04630: ABC-type oligopeptide transport system, periplasmic component [K15580]
- CEPID_04635: ABC-type dipeptide/oligopeptide/nickel transport system, permease component [K15581]
- CEPID_04640: ABC-type dipeptide/oligopeptide/nickel transport system, permease component [K15582]
- dppD (CEPID_04645): putative peptide ABC transport system ATP-binding protein [K10823, K15583]
- ftsI (CEPID_08385): cell division protein FtsI/penicillin-binding protein 2 [K03587; EC 3.4.16.4]
